Glycolysis in Aspergillus nomiae NRRL 13137

Class: Carbohydrate degradation. Proteins placed by automatic annotation (unreviewed entries).

Sub-pathway: D-glyceraldehyde 3-phosphate and glycerone phosphate from D-glucose
Step 1 of 4: hexokinase (EC 2.7.1.1). Genes: ANOM_009270 (A0A0L1ITD6)
  a D-hexose + ATP = a D-hexose 6-phosphate + ADP + H(+) [RHEA:22740]
  D-fructose + ATP = D-fructose 6-phosphate + ADP + H(+) [RHEA:16125]
Step 2 of 4: glucose-6-phosphate isomerase (EC 5.3.1.9). Genes: pgi (ANOM_004402, A0A0L1J7Z9)
  alpha-D-glucose 6-phosphate = beta-D-fructose 6-phosphate [RHEA:11816]
Step 3 of 4: 6-phosphofructokinase (EC 2.7.1.11). Genes: ANOM_005639 (A0A0L1J4N9), ANOM_000074 (A0A0L1JIL8)
  beta-D-fructose 6-phosphate + ATP = beta-D-fructose 1,6-bisphosphate + ADP + H(+) [RHEA:16109]
Step 4 of 4: fructose-bisphosphate aldolase (EC 4.1.2.13). Genes: ANOM_006496 (A0A0L1J1I2), ANOM_003751 (A0A0L1J645), ANOM_003893 (A0A0L1J8F0), ANOM_001048 (A0A0L1JF38), ANOM_001482 (A0A0L1JF71)
  beta-D-fructose 1,6-bisphosphate = D-glyceraldehyde 3-phosphate + dihydroxyacetone phosphate [RHEA:14729]

Sub-pathway: D-glyceraldehyde 3-phosphate from glycerone phosphate
Step 1 of 1: triose-phosphate isomerase (EC 5.3.1.1). Genes: ANOM_006658 (A0A0L1IVB4), ANOM_003937 (A0A0L1J6I5)
  D-glyceraldehyde 3-phosphate = dihydroxyacetone phosphate [RHEA:18585]

Sub-pathway: pyruvate from D-glyceraldehyde 3-phosphate
Step 1 of 5: glyceraldehyde-3-phosphate dehydrogenase (NAD(P)(+)) (phosphorylating) (EC 1.2.1.59). Genes: ANOM_002097 (A0A0L1JEJ7)
  D-glyceraldehyde 3-phosphate + phosphate + NADP(+) = (2R)-3-phospho-glyceroyl phosphate + NADPH + H(+) [RHEA:10296]
Step 1 of 5: glyceraldehyde-3-phosphate dehydrogenase (phosphorylating) (EC 1.2.1.12); glyceraldehyde-3-phosphate dehydrogenase (NAD(P)(+)) (phosphorylating) (EC 1.2.1.59). Genes: ANOM_004718 (A0A0L1J3U6), ANOM_000134 (A0A0L1JIJ4)
  D-glyceraldehyde 3-phosphate + phosphate + NAD(+) = (2R)-3-phospho-glyceroyl phosphate + NADH + H(+) [RHEA:10300]
Step 3 of 5: phosphoglycerate mutase (2,3-diphosphoglycerate-dependent) (EC 5.4.2.11); phosphoglycerate mutase (2,3-diphosphoglycerate-independent) (EC 5.4.2.12). Genes: ANOM_008760 (A0A0L1IQK1)
  (2R)-2-phosphoglycerate = (2R)-3-phosphoglycerate [RHEA:15901]
Step 4 of 5: phosphopyruvate hydratase (EC 4.2.1.11). Genes: HCR1 (ANOM_003553, A0A0L1J5Z9)
  (2R)-2-phosphoglycerate = phosphoenolpyruvate + H2O [RHEA:10164]
Step 5 of 5: pyruvate kinase (EC 2.7.1.40). Genes: ANOM_004805 (A0A0L1J5W1)
  pyruvate + ATP = phosphoenolpyruvate + ADP + H(+) [RHEA:18157]

Not placed at a step:
Other members. Genes: ANOM_009631 (A0A0L1IPK7), ANOM_009948 (A0A0L1IPY1), ANOM_009762 (A0A0L1IQ03), ANOM_008686 (A0A0L1IYG4)
